Glycerol degradation via glycerol kinase pathway in Mesocestoides corti

Class: Polyol metabolism. Proteins placed by automatic annotation (unreviewed entries).

Sub-pathway: sn-glycerol 3-phosphate from glycerol
Step 1 of 1: glycerol kinase (EC 2.7.1.30). Genes: MCOS_LOCUS8299 (A0A0R3UKY0)
  glycerol + ATP = sn-glycerol 3-phosphate + ADP + H(+) [RHEA:21644]
